Pyruvate fermentation to lactate in Schaalia cardiffensis F0333

Class: Fermentation. Proteins placed by automatic annotation (unreviewed entries).

Sub-pathway: (S)-lactate from pyruvate
Step 1 of 1: L-lactate dehydrogenase (EC 1.1.1.27). Genes: ldh (HMPREF9004_0145, N6X6E4)
  (S)-lactate + NAD(+) = pyruvate + NADH + H(+) [RHEA:23444]
